MapMan bin: Phytohormone action > auxin > perception and signal transduction > transcriptional repressor (IAA/AUX)
Species: Calamus simplicifolius
Database: MapMan bin assignment (PLAZA 5.0)
Identifier: 11.2.2.2
Parent bin: Phytohormone action > auxin > perception and signal transduction

Genes assigned to this bin (42):
CALSI_Maker00003786 CALSI_Maker00008619 CALSI_Maker00008774 CALSI_Maker00009149 CALSI_Maker00009847 CALSI_Maker00010927 CALSI_Maker00012117 CALSI_Maker00012591 CALSI_Maker00014052 CALSI_Maker00016007 CALSI_Maker00016543 CALSI_Maker00017381 CALSI_Maker00017577 CALSI_Maker00018008 CALSI_Maker00018151 CALSI_Maker00020193 CALSI_Maker00020194 CALSI_Maker00020910 CALSI_Maker00023611 CALSI_Maker00025214 CALSI_Maker00027011 CALSI_Maker00028566 CALSI_Maker00029802 CALSI_Maker00030528 CALSI_Maker00030546
CALSI_Maker00030682 CALSI_Maker00031046 CALSI_Maker00031634 CALSI_Maker00036196 CALSI_Maker00036684 CALSI_Maker00041215 CALSI_Maker00042518 CALSI_Maker00043246 CALSI_Maker00043256 CALSI_Maker00043313 CALSI_Maker00045772 CALSI_Maker00048050 CALSI_Maker00048130 CALSI_Maker00048362 CALSI_Maker00049064 CALSI_Maker00049788 CALSI_Maker00049797
